# Cell cycle organisation > DNA replication > preinitiation > MCM replicative DNA helicase complex > associated component BICE1

Organism: Cucumis sativus L.
Source: MapMan bin assignment (PLAZA 5.0)

Genes assigned to this bin (1):
- CsaV3_1G039230

Identifier: 13.2.1.2.8
Parent bin: Cell cycle organisation > DNA replication > preinitiation > MCM replicative DNA helicase complex
